# Arginine biosynthesis - Pseudolactococcus piscium
KEGG pathway lpk00220
Organism: Pseudolactococcus piscium (Prokaryotes > Bacteria > Bacilli > Pseudolactococcus)
Projected from a reference pathway through KEGG orthologs, so not all of it need apply to this organism.
Class: Metabolism > Amino acid metabolism

Ornithine biosynthesis, glutamate => ornithine (module M00028, complete in this genome)
Step 1: L-Glutamate => N-Acetyl-L-glutamate. Acetyl-CoA + L-Glutamate <=> CoA + N-Acetyl-L-glutamate (R00259, EC 2.3.1.1). Catalysed by glutamate N-acetyltransferase / amino-acid N-acetyltransferase: argJ (LACPI_1364).
Step 2: N-Acetyl-L-glutamate => N-Acetyl-L-glutamate 5-phosphate. ATP + N-Acetyl-L-glutamate <=> ADP + N-Acetyl-L-glutamate 5-phosphate (R02649, EC 2.7.2.8). Catalysed by acetylglutamate kinase: argB (LACPI_1362).
Step 3: N-Acetyl-L-glutamate 5-phosphate => N-Acetyl-L-glutamate 5-semialdehyde. N-Acetyl-L-glutamate 5-semialdehyde + Orthophosphate + NADP+ <=> N-Acetyl-L-glutamate 5-phosphate + NADPH + H+ (R03443, EC 1.2.1.38). Catalysed by N-acetyl-gamma-glutamyl-phosphate reductase: argC (LACPI_1365).
Step 4: N-Acetyl-L-glutamate 5-semialdehyde => N-Acetylornithine. N-Acetylornithine + 2-Oxoglutarate <=> N-Acetyl-L-glutamate 5-semialdehyde + L-Glutamate (R02283, EC 2.6.1.11). Catalysed by acetylornithine/N-succinyldiaminopimelate aminotransferase: argD (LACPI_1363).
Step 5: N-Acetylornithine <=> L-Ornithine. N-Acetylornithine + L-Glutamate <=> L-Ornithine + N-Acetyl-L-glutamate (R02282, EC 2.3.1.35). Catalysed by glutamate N-acetyltransferase / amino-acid N-acetyltransferase: argJ.

Arginine biosynthesis, ornithine => arginine (module M00844, complete in this genome)
Step 1: Carbamoyl phosphate + L-Ornithine => L-Citrulline. Carbamoyl phosphate + L-Ornithine <=> Orthophosphate + L-Citrulline (R01398, EC 2.1.3.3). Catalysed by ornithine carbamoyltransferase: arcB (LACPI_1653).
Step 2: L-Citrulline + L-Aspartate => N-(L-Arginino)succinate. ATP + L-Citrulline + L-Aspartate <=> AMP + Diphosphate + N-(L-Arginino)succinate (R01954, EC 6.3.4.5). Catalysed by argininosuccinate synthase: argG (LACPI_0307).
Step 3: N-(L-Arginino)succinate => L-Arginine + Fumarate. N-(L-Arginino)succinate <=> Fumarate + L-Arginine (R01086, EC 4.3.2.1). Catalysed by argininosuccinate lyase: argH (LACPI_0308).

Further reactions
Ammonia => L-Glutamine. ATP + L-Glutamate + Ammonia <=> ADP + Orthophosphate + L-Glutamine (R00253, EC 6.3.1.2). Catalysed by glutamine synthetase: glnA (LACPI_0362), LACPI_0363.
Ammonia <=> Carbamoyl phosphate. ATP + Ammonia + HCO3- <=> ADP + Carbamoyl phosphate + H2O (R00150, EC 2.7.2.2). Catalysed by carbamate kinase: aguC (LACPI_2110).
L-Glutamate <=> Ammonia. L-Glutamate + NADP+ + H2O <=> 2-Oxoglutarate + Ammonia + NADPH + H+ (R00248, EC 1.4.1.4). Catalysed by glutamate dehydrogenase (NADP+): gdh (LACPI_1533).
2-Oxoglutarate => L-Glutamate. L-Alanine + 2-Oxoglutarate <=> Pyruvate + L-Glutamate (R00258, EC 2.6.1.2). Catalysed by alanine-synthesizing transaminase: alaA (LACPI_0317).

Modules complete in this genome
Ornithine biosynthesis, glutamate => ornithine (M00028)
Arginine biosynthesis, ornithine => arginine (M00844)
